A KEGG organism pathway
Organism: Bacteroides parvus (Prokaryotes > Bacteria > Bacteroidota > Bacteroides)
Genes are placed on KEGG's reference pathway by orthology. The organism may not use every step.

Reaction sequence 1 (genes listed for only part of it)
1) D-Glyceraldehyde 3-phosphate + Pyruvate <=> 1-Deoxy-D-xylulose 5-phosphate. Pyruvate + D-Glyceraldehyde 3-phosphate <=> 1-Deoxy-D-xylulose 5-phosphate + CO2 (R05636, EC 2.2.1.7). Catalysed by 1-deoxy-D-xylulose-5-phosphate synthase: dxs (JXR92_007300), JXR92_008615.
2) 1-Deoxy-D-xylulose 5-phosphate => 2-C-Methyl-D-erythritol 4-phosphate. 2-C-Methyl-D-erythritol 4-phosphate + NADP+ <=> 1-Deoxy-D-xylulose 5-phosphate + NADPH + H+ (R05688, EC 1.1.1.267). Catalysed by 1-deoxy-D-xylulose-5-phosphate reductoisomerase: JXR92_016825.
3) 2-C-Methyl-D-erythritol 4-phosphate => 4-(Cytidine 5'-diphospho)-2-C-methyl-D-erythritol. 2-C-Methyl-D-erythritol 4-phosphate + CTP <=> 4-(Cytidine 5'-diphospho)-2-C-methyl-D-erythritol + Diphosphate (R05633, EC 2.7.7.60). Catalysed by 2-C-methyl-D-erythritol 4-phosphate cytidylyltransferase: JXR92_000430.
4) 4-(Cytidine 5'-diphospho)-2-C-methyl-D-erythritol => 2-Phospho-4-(cytidine 5'-diphospho)-2-C-methyl-D-erythritol. 4-(Cytidine 5'-diphospho)-2-C-methyl-D-erythritol + ATP <=> 2-Phospho-4-(cytidine 5'-diphospho)-2-C-methyl-D-erythritol + ADP (R05634, EC 2.7.1.148). Catalysed by 4-diphosphocytidyl-2-C-methyl-D-erythritol kinase: ispE (JXR92_013535).
5) 2-Phospho-4-(cytidine 5'-diphospho)-2-C-methyl-D-erythritol => 2-C-Methyl-D-erythritol 2,4-cyclodiphosphate. 2-Phospho-4-(cytidine 5'-diphospho)-2-C-methyl-D-erythritol <=> 2-C-Methyl-D-erythritol 2,4-cyclodiphosphate + CMP (R05637, EC 4.6.1.12). Catalysed by 2-C-methyl-D-erythritol 2,4-cyclodiphosphate synthase: ispF (JXR92_001025).
6) 2-C-Methyl-D-erythritol 2,4-cyclodiphosphate => 1-Hydroxy-2-methyl-2-butenyl 4-diphosphate. 2-C-Methyl-D-erythritol 2,4-cyclodiphosphate + 2 Reduced ferredoxin <=> 1-Hydroxy-2-methyl-2-butenyl 4-diphosphate + H2O + 2 Oxidized ferredoxin (R08689, EC 1.17.7.1). Catalysed by (E)-4-hydroxy-3-methylbut-2-enyl-diphosphate synthase: JXR92_002780. Alternatively: 1-Hydroxy-2-methyl-2-butenyl 4-diphosphate + H2O + Oxidized flavodoxin <=> 2-C-Methyl-D-erythritol 2,4-cyclodiphosphate + Reduced flavodoxin (R10859, EC 1.17.7.3). Catalysed by (E)-4-hydroxy-3-methylbut-2-enyl-diphosphate synthase: JXR92_002780.
7) 1-Hydroxy-2-methyl-2-butenyl 4-diphosphate => Isopentenyl diphosphate. 1-Hydroxy-2-methyl-2-butenyl 4-diphosphate + 2 Reduced ferredoxin + 2 H+ <=> Isopentenyl diphosphate + 2 Oxidized ferredoxin + H2O (R05884, EC 1.17.7.4). Catalysed by 4-hydroxy-3-methylbut-2-en-1-yl diphosphate reductase: JXR92_017145.
8) Isopentenyl diphosphate <=> Dimethylallyl diphosphate. Reaction R01123. No gene is listed for this step.

Reaction sequence 2
1) Dimethylallyl diphosphate + Isopentenyl diphosphate => Geranyl diphosphate. Dimethylallyl diphosphate + Isopentenyl diphosphate <=> Diphosphate + Geranyl diphosphate (R01658, EC 2.5.1.1). Catalysed by geranylgeranyl diphosphate synthase, type II: JXR92_017130.
2) Geranyl diphosphate + Isopentenyl diphosphate => trans,trans-Farnesyl diphosphate. Geranyl diphosphate + Isopentenyl diphosphate <=> Diphosphate + trans,trans-Farnesyl diphosphate (R02003, EC 2.5.1.10). Catalysed by geranylgeranyl diphosphate synthase, type II: JXR92_017130.
3) trans,trans-Farnesyl diphosphate + Isopentenyl diphosphate => Geranylgeranyl diphosphate. trans,trans-Farnesyl diphosphate + Isopentenyl diphosphate <=> Diphosphate + Geranylgeranyl diphosphate (R02061, EC 2.5.1.29). Catalysed by geranylgeranyl diphosphate synthase, type II: JXR92_017130.

Further reactions
1-Hydroxy-2-methyl-2-butenyl 4-diphosphate => Dimethylallyl diphosphate. Dimethylallyl diphosphate + 2 Oxidized ferredoxin + H2O <=> 1-Hydroxy-2-methyl-2-butenyl 4-diphosphate + 2 Reduced ferredoxin + 2 H+ (R08210, EC 1.17.7.4). Catalysed by 4-hydroxy-3-methylbut-2-en-1-yl diphosphate reductase: JXR92_017145.
trans,trans-Farnesyl diphosphate => di-trans,poly-cis-Undecaprenyl diphosphate. trans,trans-Farnesyl diphosphate + 8 Isopentenyl diphosphate <=> di-trans,poly-cis-Undecaprenyl diphosphate + 8 Diphosphate (R06447, EC 2.5.1.31). Catalysed by undecaprenyl diphosphate synthase: JXR92_001910.
trans,trans-Farnesyl diphosphate => all-trans-Octaprenyl diphosphate. trans,trans-Farnesyl diphosphate + 5 Isopentenyl diphosphate <=> all-trans-Octaprenyl diphosphate + 5 Diphosphate (R09248, EC 2.5.1.90). Catalysed by octaprenyl-diphosphate synthase: JXR92_004535.

Compounds on the reference map, across all species
Pyruvate; Acetyl-CoA; D-Glyceraldehyde 3-phosphate; Isopentenyl diphosphate; Dimethylallyl diphosphate; Acetoacetyl-CoA; Geranyl diphosphate; Geranylgeranyl diphosphate; (S)-3-Hydroxy-3-methylglutaryl-CoA; (R)-Mevalonate; trans,trans-Farnesyl diphosphate; (R)-5-Phosphomevalonate; (2E,6E)-Farnesol; (R)-5-Diphosphomevalonate; all-trans-Hexaprenyl diphosphate; cis-1,4-Polyisoprene; 2-trans,6-trans-Farnesal; all-trans-Nonaprenyl diphosphate; all-trans-Octaprenyl diphosphate; all-trans-Heptaprenyl diphosphate; Protein C-terminal S-farnesyl-L-cysteine; di-trans,poly-cis-Undecaprenyl diphosphate; Protein C-terminal S-farnesyl-L-cysteine methyl ester; Phytyl diphosphate; ditrans,polycis-Polyprenyl diphosphate; Polyprenol; 2-C-Methyl-D-erythritol 4-phosphate; 4-(Cytidine 5'-diphospho)-2-C-methyl-D-erythritol; 2-Phospho-4-(cytidine 5'-diphospho)-2-C-methyl-D-erythritol; 1-Deoxy-D-xylulose 5-phosphate; 2-C-Methyl-D-erythritol 2,4-cyclodiphosphate; 1-Hydroxy-2-methyl-2-butenyl 4-diphosphate; Isoprene; 2-cis,6-trans-Farnesyl diphosphate; all-trans-Decaprenyl diphosphate; trans,octacis-Decaprenyl diphosphate; Farnesylcysteine; 2-cis,6-cis-Farnesyl diphosphate; tritrans,heptacis-Undecaprenyl diphosphate; trans,polycis-Polyprenyl diphosphate; S-Farnesyl protein; trans,trans-Farnesyl phosphate; Isopentenyl phosphate; (R)-Mevalonate 3-phosphate; (R)-Mevalonate 3,5-bisphosphate; trans-Anhydromevalonate 5-phosphate

The pathway described above: Terpenoid backbone biosynthesis - Bacteroides parvus
KEGG pathway bhum00900
Class: Metabolism > Metabolism of terpenoids and polyketides

Terpenoids, also known as isoprenoids, are a large class of natural products consisting of isoprene (C5) units. There are two biosynthetic pathways, the mevalonate pathway and the non-mevalonate pathway or the MEP/DOXP pathway, for the terpenoid building blocks: isopentenyl diphosphate (IPP) and dimethylallyl diphosphate (DMAPP). The action of prenyltransferases then generates higher-order building blocks: geranyl diphosphate (GPP), farsenyl diphosphate (FPP), and geranylgeranyl diphosphate (GGPP), which are the precursors of monoterpenoids (C10), sesquiterpenoids (C15), and diterpenoids (C20), respectively. Condensation of these building blocks gives rise to the precursors of sterols (C30) and carotenoids (C40). The MEP/DOXP pathway is absent in higher animals and fungi, but in green plants the MEP/DOXP and mevalonate pathways co-exist in separate cellular compartments. The MEP/DOXP pathway, operating in the plastids, is responsible for the formation of essential oil monoterpenes and linalyl acetate, some sesquiterpenes, diterpenes, and carotenoids and phytol. The mevalonate pathway, operating in the cytosol, gives rise to triterpenes, sterols, and most sesquiterpenes.

Related pathways
Glycolysis / Gluconeogenesis; Ubiquinone and other terpenoid-quinone biosynthesis; Cysteine and methionine metabolism
